alpha-Linolenic acid metabolism - Staphylococcus saprophyticus
KEGG pathway ssp00592
Organism: Staphylococcus saprophyticus (Prokaryotes > Bacteria > Bacilli > Staphylococcus)
Projected from a reference pathway through KEGG orthologs, so not all of it need apply to this organism.
Class: Metabolism > Lipid metabolism

## Reactions
  3-Oxo-OPC8-CoA => OPC6-CoA. OPC6-CoA + Acetyl-CoA <=> CoA + 3-Oxo-OPC8-CoA (R07891, EC 2.3.1.16). Catalysed by acetyl-CoA acyltransferase: SSP2423.
  3-Oxo-OPC6-CoA => OPC4-CoA. OPC4-CoA + Acetyl-CoA <=> CoA + 3-Oxo-OPC6-CoA (R07895, EC 2.3.1.16). Catalysed by acetyl-CoA acyltransferase: SSP2423.
  3-Oxo-OPC4-CoA => (+)-7-Isojasmonic acid CoA. (+)-7-Isojasmonic acid CoA + Acetyl-CoA <=> CoA + 3-Oxo-OPC4-CoA (R07899, EC 2.3.1.16). Catalysed by acetyl-CoA acyltransferase: SSP2423.
